Organism: Glycine max
Source: MapMan bin assignment (MapMan store resource 533)

Chaperone component PEX19 (2):
- LOC100500051 (uncharacterized LOC100500051)
- LOC100527390 (putative peroxisome biogenesis protein 19)

Membrane anchor component PEX3 (2):
LOC100778748 LOC100782816

PEX3-recruiting component PEX16 (3):
LOC100793724, LOC100804234, LOC113001421

MapMan bin: Cell division > peroxisome de novo formation
Identifier: 13.7
Parent bin: Cell division
Child terms with annotated genes: Cell division > peroxisome de novo formation > chaperone component PEX19 (2); Cell division > peroxisome de novo formation > membrane anchor component PEX3 (2); Cell division > peroxisome de novo formation > PEX3-recruiting component PEX16 (3)
